One subsystem of 16bestgem Chordaria linearis, a genome-scale metabolic model of Chordaria linearis: 7 reactions and 14 genes.

reaction | equation | compartment | EC | gene rule | PMID
3,4-Dihydroxy-2-butanone 4-phosphate synthase | D-ribulose 5-phosphate → H+ + formate + 1-deoxy-L-glycero-tetrulose 4-phosphate | cytosol | - | (C_linearis_contig1_244_1) or (C_linearis_contig3_7694_1) or (C_linearis_contig75_15143_1) or (C_linearis_contig30_8093_1) or (C_linearis_contig29_7386_1) | -
6,7-Dimethyl-8-(1-D-ribityl)lumazine:6,7-dimethyl-8-(1-D-ribityl) | 5-amino-6-(D-ribitylamino)uracil + 1-deoxy-L-glycero-tetrulose 4-phosphate → H+ + 6,7-dimethyl-8-(1-D-ribityl)lumazine + phosphate + 2 H2O | cytosol | - | C_linearis_contig25_6288_1 | -
6,7-Dimethyl-8-(1-D-ribityl)lumazine:6,7-dimethyl-8-(1-D-ribityl) | 2 6,7-dimethyl-8-(1-D-ribityl)lumazine + H+ → 5-amino-6-(D-ribitylamino)uracil + riboflavin | cytosol | - | (C_linearis_contig25_6288_1) or (C_linearis_contig5_11643_1) | -
ATP:FMN adenylyltransferase | ATP + H+ + FMN ⇌ FAD + diphosphate | cytosol | - | (C_linearis_contig27_6737_1) or (C_linearis_contig48_11298_1) or (C_linearis_contig161_3798_1) or (C_linearis_contig45_10908_1 and C_linearis_contig48_11298_1) or (C_linearis_contig48_11261_1) or (C_linearis_contig161_3798_1 and C_linearis_contig27_6737_1) or (C_linearis_contig45_10908_1) | -
2,5-diamino-6-ribosylamino-4(3H)-pyrimidinone 5'-phosphate reductase | 2,5-diamino-6-(5-phospho-D-ribosylamino)pyrimidin-4(3H)-one + NADH + H+ → 2,5-diamino-6-(5-phospho-D-ribitylamino)pyrimidin-4(3H)-one + NAD+ | cytosol | - | C_linearis_contig30_8093_1 | -
2,5-diamino-6-(5-phosphoribitylamino)pyrimidin-4(3H)-one deaminase | H+ + 2,5-diamino-6-(5-phospho-D-ribitylamino)pyrimidin-4(3H)-one + H2O → 5-amino-6-(5-phospho-D-ribitylamino)uracil + ammonium | cytosol | - | (C_linearis_contig30_8093_1) or (C_linearis_contig1_244_1) or (C_linearis_contig35_8938_1) | -
pyrimidine phosphatase | 5-amino-6-(5-phospho-D-ribitylamino)uracil + H2O → 5-amino-6-(D-ribitylamino)uracil + phosphate | cytosol | - | C_linearis_contig54_12337_1 | -

Genes: C_linearis_contig1_244_1, C_linearis_contig3_7694_1, C_linearis_contig75_15143_1, C_linearis_contig30_8093_1, C_linearis_contig29_7386_1, C_linearis_contig27_6737_1, C_linearis_contig48_11298_1, C_linearis_contig161_3798_1, C_linearis_contig45_10908_1, C_linearis_contig48_11261_1, C_linearis_contig25_6288_1, C_linearis_contig5_11643_1, C_linearis_contig54_12337_1, C_linearis_contig35_8938_1

Subsystem: flavin biosynthesis II (archaea)